AGORA2 Anaerostipes hadrus ERR2221197: Reactions with no subsystem
Organism: Anaerostipes hadrus ERR2221197
6 reactions and 12 genes.

reaction | equation | compartment | EC | gene rule | PMID
ATP synthase (four protons for one ATP) | ADP [cytosol] + 4 H+ [extracellular space] + phosphate [cytosol] => ATP [cytosol] + H2O [cytosol] + 3 H+ [cytosol] | several | 3.6.3.14 | unknown genes and (ERR2221197.contigs.RAST.CDS.1640 or ERR2221197.contigs.RAST.CDS.1609) and (ERR2221197.contigs.RAST.CDS.1641 or ERR2221197.contigs.RAST.CDS.1610) and (ERR2221197.contigs.RAST.CDS.1608 or ERR2221197.contigs.RAST.CDS.1639) and unknown gene and (ERR2221197.contigs.RAST.CDS.1606 or ERR2221197.contigs.RAST.CDS.1637) and unknown gene and (ERR2221197.contigs.RAST.CDS.1638 or ERR2221197.contigs.RAST.CDS.1607) | -
cytochrome oxidase bd (ubiquinol-8: 2 protons) | 2 H+ [cytosol] + 0.5 O2 [cytosol] + Ubiquinol-8 [cytosol] => H2O [cytosol] + 2 H+ [extracellular space] + Ubiquinone-8 [cytosol] | several | 1.10.3.14 | unknown genes and ERR2221197.contigs.RAST.CDS.1543 and unknown genes | -
Nitrate reductase (Ubiquinol-8) | 2 H+ [cytosol] + Nitrate [cytosol] + Ubiquinol-8 [cytosol] => H2O [cytosol] + 2 H+ [extracellular space] + Nitrite [cytosol] + Ubiquinone-8 [cytosol] | several | 1.7.99.4 | ERR2221197.contigs.RAST.CDS.156 | -
nitrite Reductase (NADH) | 5 H+ + 3 NADH + Nitrite => 2 H2O + 3 NAD+ + Ammonium | cytosol | 1.7.1.15 | ERR2221197.contigs.RAST.CDS.156 and unknown genes | -
Nitrate reductase (Menaquinol-8) | 2 H+ [cytosol] + Menaquinol 8 [cytosol] + Nitrate [cytosol] => H2O [cytosol] + 2 H+ [extracellular space] + Menaquinone 8 [cytosol] + Nitrite [cytosol] | several | 1.7.99.4 | ERR2221197.contigs.RAST.CDS.156 | -
bio1 | 0.0030965 10-Formyltetrahydrofolate + 0.0030965 2-Demethylmenaquinone 8 + 0.0030965 5-Methyltetrahydrofolate + 0.0030965 acyl carrier protein + 0.025011 Peptidoglycan polymer (n subunits) + 0.0030965 Adenosylcobalamin + 0.42793 L-alanine + 0.0030965 S-Adenosyl-L-methionine + 0.2467 L-arginine + 0.20083 L-asparagine + 0.20083 L-aspartate + 40.1102 ATP + 0.0030965 calcium(2+) + 0.0030965 Chloride + 0.010648 cardiolipin (tetraoctadecanoyl, n-C18:0) + 0.010648 cardiolipin (14-methyl-hexadecanoyl, anteiso-C17) + 0.010648 cardiolipin (15-methyl-hexadecanoyl, iso-C17) + 0.0030965 CoA + 0.0030965 Co2+ + 0.084104 CTP + 0.0030965 Cu2+ + 0.076147 L-cysteine + 0.020147 dATP + 0.011898 dCTP + 0.011898 dGTP + DNA replication + 0.020147 dTTP + 0.0030965 FAD + 0.0030965 Fe2+ + 0.0030965 Fe3+ + 0.21909 L-glutamine + 0.21909 L-glutamate + 0.50987 Glycine + 0.001806 glycerol teichoic acid (n=45), linked, unsubstituted + 0.001806 glycerol teichoic acid (n=45), linked, D-ala substituted + 0.001806 glycerol teichoic acid (n=45), linked, glucose substituted + 0.0030965 Reduced glutathione + 0.13541 GTP + 35.5403 H2O + 0.079264 L-histidine + 0.2418 L-isoleucine + 0.0030965 potassium + 0.37539 L-leucine + 0.28544 L-lysine + 0.1278 L-methionine + 0.0030965 magnesium + 0.0030965 Mn2+ + 0.0030965 Menaquinone 8 + 0.0030965 NAD+ + 0.0030965 NADP+ + 0.010648 phosphatidylethanolamine (dioctadecanoyl, n-C18:0) + 0.010648 Phosphatidylethanolamine (14-methyl-hexadecanoyl, anteiso-C17) + 0.010648 Phosphatidylethanolamine (15-methyl-hexadecanoyl, iso-C17) + 0.010648 Phosphatidylglycerol (dioctadecanoyl, n-C18:0) + 0.010648 Phosphatidylglycerol (14-methyl-hexadecanoyl, anteiso-C17) + 0.010648 Phosphatidylglycerol (15-methyl-hexadecanoyl, iso-C17) + 0.15452 L-phenylalanine + 0.0030965 Protoheme + 0.18435 L-proline + Protein biosynthesis + 0.0030965 Putrescine + 0.0030965 Pyridoxal 5-phosphate + 0.0030965 Ubiquinone-8 + 0.0030965 Riboflavin + RNA transcription + 0.17946 L-serine + 0.0030965 Siroheme + 0.0030965 sulfate + 0.0030965 Spermidine + 0.001885 minor teichoic acid (acetylgalactosamine glucose phosphate, n=30) + 0.0030965 5,6,7,8-Tetrahydrofolate + 0.0030965 Thiamine diphosphate + 0.21107 L-threonine + 0.047202 L-tryptophan + 0.12068 L-tyrosine + 0.025011 Undecaprenyl diphosphate + 0.090832 UTP + 0.35223 L-valine + 0.0030965 Zinc => 0.025011 Peptidoglycan polymer (n-1 subunits) + 40 ADP + 0.0030965 apoprotein + Produced biomass + 0.0030965 Cobinamide + 0.0030965 5,6-Dimethylbenzimidazole + 40 H+ + 39.9969 phosphate + 0.48461 Diphosphate | cytosol | - | - | -